A KEGG organism pathway
Organism: Streptomyces buecherae (Prokaryotes > Bacteria > Actinomycetota > Streptomyces)
The steps and any description are KEGG's general ones. This genome's genes are matched to them by orthology.

[Reaction sequence 1]
1) D-Fructose 6-phosphate <=> D-Mannose 6-phosphate. D-Mannose 6-phosphate <=> D-Fructose 6-phosphate (R00772, EC 5.3.1.8). Catalysed by mannose-6-phosphate isomerase: manA (H7H31_22430).
2) D-Mannose 6-phosphate <=> D-Mannose 1-phosphate (R01818, EC 5.4.2.8). Catalysed by phosphomannomutase: H7H31_21705, H7H31_22415; mannose-1-phosphate guanylyltransferase / phosphomannomutase: H7H31_02060.
3) D-Mannose 1-phosphate => GDP-mannose. GTP + D-Mannose 1-phosphate <=> Diphosphate + GDP-mannose (R00885, EC 2.7.7.13). Catalysed by mannose-1-phosphate guanylyltransferase: H7H31_22355; mannose-1-phosphate guanylyltransferase / phosphomannomutase: H7H31_02060.

[Further reactions]
D-Fructose => D-Fructose 6-phosphate. ATP + D-Fructose <=> ADP + D-Fructose 6-phosphate (R00760, EC 2.7.1.4). Catalysed by fructokinase: H7H31_27705.
D-Fructose 6-phosphate => D-Fructose 1,6-bisphosphate. ATP + D-Fructose 6-phosphate <=> ADP + D-Fructose 1,6-bisphosphate (R00756, EC 2.7.1.11). Catalysed by ATP-dependent phosphofructokinase / diphosphate-dependent phosphofructokinase: H7H31_26905, H7H31_01185, H7H31_08905.
D-Fructose 1,6-bisphosphate => D-Fructose 6-phosphate. D-Fructose 1,6-bisphosphate + H2O <=> D-Fructose 6-phosphate + Orthophosphate (R00762, EC 3.1.3.11). Catalysed by fructose-1,6-bisphosphatase II: glpX (H7H31_11335).
D-Fructose 6-phosphate <=> D-Fructose 1,6-bisphosphate. Diphosphate + D-Fructose 6-phosphate <=> Orthophosphate + D-Fructose 1,6-bisphosphate (R00764, EC 2.7.1.90). Catalysed by ATP-dependent phosphofructokinase / diphosphate-dependent phosphofructokinase: H7H31_26905, H7H31_01185, H7H31_08905.
D-Fructose 1,6-bisphosphate <=> D-Glyceraldehyde 3-phosphate. D-Fructose 1,6-bisphosphate <=> Glycerone phosphate + D-Glyceraldehyde 3-phosphate (R01068, EC 4.1.2.13). Catalysed by fructose-bisphosphate aldolase, class II: fbaA (H7H31_14810), H7H31_19955.
D-Glyceraldehyde 3-phosphate <=> Glycerone phosphate (R01015, EC 5.3.1.1). Catalysed by triosephosphate isomerase (TIM): H7H31_27770.
D-Fructose 1-phosphate <=> Glycerone phosphate + D-Glyceraldehyde (R02568, EC 4.1.2.13). Catalysed by fructose-bisphosphate aldolase, class II: fbaA, H7H31_19955.
D-Mannose => D-Mannose 6-phosphate. Protein N(pi)-phospho-L-histidine + D-Mannose <=> Protein histidine + D-Mannose 6-phosphate (R02630, EC 2.7.1.191). Catalysed by mannose PTS system EIIBCA component: H7H31_22440.
GDP-mannose => GDP-D-mannuronate. GDP-mannose + H2O + 2 NAD+ <=> GDP-D-mannuronate + 2 NADH + 2 H+ (R00880, EC 1.1.1.132). Catalysed by GDP-mannose 6-dehydrogenase: H7H31_29485.
L-Fuculose 1-phosphate => (S)-Lactaldehyde + Glycerone phosphate. L-Fuculose 1-phosphate <=> Glycerone phosphate + (S)-Lactaldehyde (R02262, EC 4.1.2.17). Catalysed by L-fuculose-phosphate aldolase: H7H31_28045, H7H31_00515, H7H31_16750.
D-Allose 6-phosphate <=> D-Allulose 6-phosphate (R09030, EC 5.3.1.6). Catalysed by ribose 5-phosphate isomerase B: H7H31_24335.
D-Mannitol 1-phosphate <=> Mannitol. D-Mannitol 1-phosphate + H2O <=> Mannitol + Orthophosphate (R02167, EC 3.1.3.22). Catalysed by mannitol-1-/sugar-/sorbitol-6-phosphatase: H7H31_25795, H7H31_04340.

This pathway is Fructose and mannose metabolism - Streptomyces buecherae.
KEGG pathway sby00051
Class: Metabolism > Carbohydrate metabolism

[Modules complete in this genome]
GDP-Man biosynthesis, Fru-6P => GDP-Man (M01000)
